Ubiquinone biosynthesis in Longicatena caecimuris 3BBH23

Genome GCF_018406465.1 (Erysipelotrichia); 1 of 9 orthologous groups present.

- AarF, Probable protein kinase of UbiI (COG0661): KJS44_RS08570 (WP_008687916.1, 534 aa)
Not found in this genome: UbiC (COG3161), UbiA (COG0382), UbiD (COG0043), UbiX (COG0163), UbiH (COG0654), UbiG (COG2227), COQ7 (COG2941), COQ4 (COG5031)
